Glycine biosynthesis in Actinotalea fermentans

Class: Amino-acid biosynthesis. Proteins placed by automatic annotation (unreviewed entries).

Sub-pathway: glycine from L-serine
Step 1 of 1: glycine hydroxymethyltransferase (EC 2.1.2.1). Genes: glyA1 (AFE02nite_24560, A0A511YZW2)
  (6R)-5,10-methylene-5,6,7,8-tetrahydrofolate + glycine + H2O = (6S)-5,6,7,8-tetrahydrofolate + L-serine [RHEA:15481]
